Pathway: Glycosaminoglycan degradation - Diuraphis noxia (Russian wheat aphid)
KEGG pathway dnx00531
Organism: Diuraphis noxia (Russian wheat aphid) (Eukaryotes > Animals > Insects > other Insecta)
Genes are placed on KEGG's reference pathway by orthology. The organism may not use every step.
Class: Metabolism > Glycan biosynthesis and metabolism

[Keratan sulfate degradation (module M00079, partly present)]
(1) Keratan sulfate => (Gal)2 (GlcNAc)2 (S)3. Reaction R07805. No gene is listed for this step.
(2) (Gal)2 (GlcNAc)2 (S)3 => (Gal)2 (GlcNAc)2 (S)2. Reaction R07806. No gene is listed for this step.
(3) (Gal)2 (GlcNAc)2 (S)2 => (Gal)1 (GlcNAc)2 (S)2. G01977 + H2O <=> G13073 + D-Galactose (R07807, EC 3.2.1.23). Catalysed by beta-galactosidase: 107162394, 107162395, 107169442, 107171384.
(4) (Gal)1 (GlcNAc)2 (S)2 => (Gal)1 (GlcNAc)2 (S)1. Reaction R07808. No gene is listed for this step.
(5) (Gal)1 (GlcNAc)2 (S)1 => (Gal)1 (GlcNAc)1 (S)1. G13074 + H2O <=> G01391 + N-Acetyl-D-glucosamine (R07809, EC 3.2.1.52). Catalysed by hexosaminidase: 107162144, 107163805, 107173281.
* Alternative to steps 4-5: (Gal)1 (GlcNAc)2 (S)2 => (Gal)1 (GlcNAc)1 (S)1. G13073 + H2O <=> G01391 + N-Acetyl-D-glucosamine 6-sulfate (R07810, EC 3.2.1.52). Catalysed by hexosaminidase: 107162144, 107163805, 107173281.

[Chondroitin sulfate degradation (module M00077, partly present)]
(1) (GalNAc)2 (GlcA)1 (S)2 => (GalNAc)2 (GlcA)1 (S)1. G12336 + H2O <=> G13043 + Sulfate (R07823, EC 3.1.6.12). Catalysed by arylsulfatase B: 107165744, 107168015, 107169055.
(2) (GalNAc)2 (GlcA)1 (S)1 => DWA-2. G13043 + H2O <=> DWA-2 + N-Acetylgalactosamine (R07824, EC 3.2.1.35). Catalysed by hyaluronoglucosaminidase: 107173173.

[Further reactions]
* (GlcA)2 (GlcN)1 (GlcNAc)1 (S)2 => (GlcA)2 (GlcNAc)2 (S)2. Acetyl-CoA + G13037 <=> CoA + G13038 (R07815, EC 2.3.1.78). Catalysed by heparan-alpha-glucosaminide N-acetyltransferase: Hgsnat (107170094).
* (GlcA)2 (GlcNAc)1 (S)1 => (GlcA)1 (GlcNAc)1 (S)1. G13040 + H2O <=> G09660 + D-Glucuronate (R07818, EC 3.2.1.31). Catalysed by beta-glucuronidase: 107169300, 107174037.
* (GalNAc)2 (GlcA)1 (S)2 => DWA-2. G12336 + H2O <=> DWA-2 + N-Acetylgalactosamine 4-sulfate (R07825, EC 3.2.1.35). Catalysed by hyaluronoglucosaminidase: 107173173.
* Hyaluronic acid => (GlcA)2 (GlcNAc)2. Hyaluronic acid + H2O <=> Hyaluronic acid + G00526 (R10905, EC 3.2.1.35). Catalysed by hyaluronoglucosaminidase: 107173173.
* (GlcA)2 (GlcNAc)2 => (GlcA)1 (GlcNAc)2. G00526 + H2O <=> G00711 + D-Glucuronate (R10830, EC 3.2.1.31). Catalysed by beta-glucuronidase: 107169300, 107174037.
